MapMan bin: Lipid metabolism > galactolipid and sulfolipid biosynthesis > galactolipid galactosyltransferase (SFR2)
Species: Solanum lycopersicum
Database: MapMan bin assignment (PLAZA 5.0)
Identifier: 5.3.4
Parent bin: Lipid metabolism > galactolipid and sulfolipid biosynthesis

Genes assigned to this bin (1):
- sfr2 (beta-glycosidase-like)
